Pathway: Glycolysis / Gluconeogenesis - Propionibacterium freudenreichii subsp. shermanii CIRM-BIA1
KEGG pathway pfr00010
Organism: Propionibacterium freudenreichii subsp. shermanii CIRM-BIA1 (Prokaryotes > Bacteria > Actinomycetota > Propionibacterium)
Derived from the reference map by orthology, which does not show that the pathway is active here.
Class: Metabolism > Carbohydrate metabolism

Glycolysis is the process of converting glucose into pyruvate and generating small amounts of ATP (energy) and NADH (reducing power). It is a central pathway that produces important precursor metabolites: six-carbon compounds of glucose-6P and fructose-6P and three-carbon compounds of glycerone-P, glyceraldehyde-3P, glycerate-3P, phosphoenolpyruvate, and pyruvate. Acetyl-CoA, another important precursor metabolite, is produced by oxidative decarboxylation of pyruvate. When the enzyme genes of this pathway are examined in completely sequenced genomes, the reaction steps of three-carbon compounds from glycerone-P to pyruvate form a conserved core module, which is found in almost all organisms and which sometimes contains operon structures in bacterial genomes. Gluconeogenesis is a synthesis pathway of glucose from noncarbohydrate precursors. It is essentially a reversal of glycolysis with minor variations of alternative paths.

Glycolysis (Embden-Meyerhof pathway), glucose => pyruvate (module M00001, complete in this genome)
1) alpha-D-Glucose => alpha-D-Glucose 6-phosphate. Polyphosphate + alpha-D-Glucose <=> Polyphosphate + alpha-D-Glucose 6-phosphate (R02189, EC 2.7.1.63). Catalysed by polyphosphate glucokinase: ppgK (PFREUD_02600).
2) alpha-D-Glucose 6-phosphate <=> D-Fructose 6-phosphate (R13199, EC 5.3.1.9). Catalysed by glucose-6-phosphate isomerase: pgi (PFREUD_04290).
3) D-Fructose 6-phosphate => D-Fructose 1,6-bisphosphate. ATP + D-Fructose 6-phosphate <=> ADP + D-Fructose 1,6-bisphosphate (R00756, EC 2.7.1.11). Catalysed by ATP-dependent phosphofructokinase / diphosphate-dependent phosphofructokinase: pfkA (PFREUD_08290).
4) D-Fructose 1,6-bisphosphate <=> Glycerone phosphate + D-Glyceraldehyde 3-phosphate (R01068, EC 4.1.2.13). Catalysed by fructose-bisphosphate aldolase, class I: fba2 (PFREUD_23890); fructose-bisphosphate aldolase, class II: fba1 (PFREUD_19150).
5) Glycerone phosphate <=> D-Glyceraldehyde 3-phosphate. D-Glyceraldehyde 3-phosphate <=> Glycerone phosphate (R01015, EC 5.3.1.1). Catalysed by triosephosphate isomerase (TIM): tpi1 (PFREUD_15110).
6) D-Glyceraldehyde 3-phosphate <=> 3-Phospho-D-glyceroyl phosphate. D-Glyceraldehyde 3-phosphate + Orthophosphate + NAD+ <=> 3-Phospho-D-glyceroyl phosphate + NADH + H+ (R01061, EC 1.2.1.12). Catalysed by glyceraldehyde 3-phosphate dehydrogenase (phosphorylating): gap (PFREUD_15130).
7) 3-Phospho-D-glyceroyl phosphate <=> 3-Phospho-D-glycerate. ATP + 3-Phospho-D-glycerate <=> ADP + 3-Phospho-D-glyceroyl phosphate (R01512, EC 2.7.2.3). Catalysed by phosphoglycerate kinase: pgk (PFREUD_15120).
8) 3-Phospho-D-glycerate <=> 2-Phospho-D-glycerate. 2-Phospho-D-glycerate <=> 3-Phospho-D-glycerate (R01518, EC 5.4.2.11). Catalysed by 2,3-bisphosphoglycerate-dependent phosphoglycerate mutase: gpm2 (PFREUD_18810), gpm1 (PFREUD_24080).
9) 2-Phospho-D-glycerate <=> Phosphoenolpyruvate. 2-Phospho-D-glycerate <=> Phosphoenolpyruvate + H2O (R00658, EC 4.2.1.11). Catalysed by enolase 1/2/3: eno2 (PFREUD_17250), eno1 (PFREUD_17320).
10) Phosphoenolpyruvate => Pyruvate. ATP + Pyruvate <=> ADP + Phosphoenolpyruvate (R00200, EC 2.7.1.40). Catalysed by pyruvate kinase: pyk1 (PFREUD_15390).

Pyruvate oxidation, pyruvate => acetyl-CoA (module M00307, complete in this genome)
1) Pyruvate + Thiamin diphosphate => 2-(alpha-Hydroxyethyl)thiamine diphosphate. Pyruvate + Thiamin diphosphate <=> 2-(alpha-Hydroxyethyl)thiamine diphosphate + CO2 (R00014, EC 1.2.4.1). Catalysed by pyruvate dehydrogenase E1 component: aceE (PFREUD_09470).
2) 2-(alpha-Hydroxyethyl)thiamine diphosphate + Enzyme N6-(lipoyl)lysine <=> [Dihydrolipoyllysine-residue acetyltransferase] S-acetyldihydrolipoyllysine + Thiamin diphosphate (R03270, EC 1.2.4.1). Catalysed by pyruvate dehydrogenase E1 component: aceE.
3) [Dihydrolipoyllysine-residue acetyltransferase] S-acetyldihydrolipoyllysine <=> Acetyl-CoA + Enzyme N6-(dihydrolipoyl)lysine. Acetyl-CoA + Enzyme N6-(dihydrolipoyl)lysine <=> CoA + [Dihydrolipoyllysine-residue acetyltransferase] S-acetyldihydrolipoyllysine (R02569, EC 2.3.1.12). Catalysed by pyruvate dehydrogenase E2 component (dihydrolipoyllysine-residue acetyltransferase): pdhB (PFREUD_15940).
Alternative to steps 1-3: Pyruvate => Acetyl-CoA. Pyruvate + CoA + NAD+ <=> Acetyl-CoA + CO2 + NADH + H+ (R00209, EC 1.2.1.104). Catalysed by pyruvate dehydrogenase E1 component: aceE; dihydrolipoyl dehydrogenase: lpd (PFREUD_10890); pyruvate dehydrogenase E2 component (dihydrolipoyllysine-residue acetyltransferase): pdhB. Alternatively: 2 Reduced ferredoxin + Acetyl-CoA + CO2 + 2 H+ <=> 2 Oxidized ferredoxin + Pyruvate + CoA (R01196, EC 1.2.7.1, 1.2.7.11). Catalysed by 2-oxoglutarate/2-oxoacid ferredoxin oxidoreductase subunit alpha: PFREUD_05350; 2-oxoglutarate/2-oxoacid ferredoxin oxidoreductase subunit beta: PFREUD_05340; pyruvate-ferredoxin/flavodoxin oxidoreductase: nifJ1 (PFREUD_01840), nifJ2 (PFREUD_07070). Alternatively: Pyruvate + CoA + Oxidized flavodoxin <=> Acetyl-CoA + CO2 + Reduced flavodoxin (R10866, EC 1.2.8.1). Catalysed by pyruvate-ferredoxin/flavodoxin oxidoreductase: nifJ1, nifJ2.
4) Enzyme N6-(dihydrolipoyl)lysine <=> Enzyme N6-(lipoyl)lysine. Enzyme N6-(dihydrolipoyl)lysine + NAD+ <=> Enzyme N6-(lipoyl)lysine + NADH + H+ (R07618, EC 1.8.1.4). Catalysed by dihydrolipoyl dehydrogenase: lpd.

Further reactions
beta-D-Glucose => beta-D-Glucose 6-phosphate. Polyphosphate + beta-D-Glucose <=> Polyphosphate + beta-D-Glucose 6-phosphate (R02187, EC 2.7.1.63). Catalysed by polyphosphate glucokinase: ppgK.
alpha-D-Glucose 6-phosphate <=> beta-D-Glucose 6-phosphate (R02739, EC 5.1.3.15, 5.3.1.9). Catalysed by glucose-6-phosphate 1-epimerase: PFREUD_22330; glucose-6-phosphate isomerase: pgi.
alpha-D-Glucose 6-phosphate <=> beta-D-Fructose 6-phosphate (R02740, EC 5.3.1.9). Catalysed by glucose-6-phosphate isomerase: pgi.
D-Fructose 6-phosphate <=> D-Fructose 1,6-bisphosphate. Diphosphate + D-Fructose 6-phosphate <=> Orthophosphate + D-Fructose 1,6-bisphosphate (R00764, EC 2.7.1.90). Catalysed by diphosphate-dependent phosphofructokinase: pfp_(pfk) (PFREUD_12040); ATP-dependent phosphofructokinase / diphosphate-dependent phosphofructokinase: pfkA.
Pyruvate <=> Phosphoenolpyruvate. ATP + Pyruvate + Orthophosphate <=> AMP + Phosphoenolpyruvate + Diphosphate (R00206, EC 2.7.9.1). Catalysed by pyruvate, orthophosphate dikinase: ppdk (PFREUD_03230).
Acetaldehyde <=> Acetate. Acetaldehyde + NAD+ + H2O <=> Acetate + NADH + H+ (R00710, EC 1.2.1.3). Catalysed by aldehyde dehydrogenase (NAD+): aldB (PFREUD_19300).
(S)-Lactate <=> Pyruvate. (S)-Lactate + NAD+ <=> Pyruvate + NADH + H+ (R00703, EC 1.1.1.27). Catalysed by L-lactate dehydrogenase: ldh1 (PFREUD_11570), ldh2 (PFREUD_12840).
D-Glucose 1-phosphate <=> alpha-D-Glucose 6-phosphate (R00959, EC 5.4.2.2). Catalysed by phosphoglucomutase: pgm1 (PFREUD_10610).

Modules complete in this genome
Glycolysis, core module involving three-carbon compounds (M00002)
Glycolysis (Embden-Meyerhof pathway), glucose => pyruvate (M00001)
Pyruvate oxidation, pyruvate => acetyl-CoA (M00307)
